(R)-pantothenate biosynthesis in Mycobacterium arosiense ATCC BAA-1401 = DSM 45069

Class: Cofactor biosynthesis. Proteins placed by automatic annotation (unreviewed entries).

Sub-pathway: (R)-pantoate from 3-methyl-2-oxobutanoate
Step 1 of 2: 3-methyl-2-oxobutanoate hydroxymethyltransferase (EC 2.1.2.11). Genes: panB (BST14_17895, A0A1W9ZCC7)
  (6R)-5,10-methylene-5,6,7,8-tetrahydrofolate + 3-methyl-2-oxobutanoate + H2O = 2-dehydropantoate + (6S)-5,6,7,8-tetrahydrofolate [RHEA:11824]
Step 2 of 2: 2-dehydropantoate 2-reductase (EC 1.1.1.169). Genes: BST14_24075 (A0A1W9Z7M3)
  (R)-pantoate + NADP(+) = 2-dehydropantoate + NADPH + H(+) [RHEA:16233]

Sub-pathway: beta-alanine from L-aspartate
Step 1 of 1: aspartate 1-decarboxylase (EC 4.1.1.11). Genes: panD (BST14_22825, A0A1W9Z823)
  L-aspartate + H(+) = beta-alanine + CO2 [RHEA:19497]

Sub-pathway: (R)-pantothenate from (R)-pantoate and beta-alanine
Step 1 of 1: pantoate--beta-alanine ligase (AMP-forming) (EC 6.3.2.1). Genes: panC (BST14_22820, A0A1W9Z8G8)
  (R)-pantoate + beta-alanine + ATP = (R)-pantothenate + AMP + diphosphate + H(+) [RHEA:10912]
